# Phenylalanine, tyrosine and tryptophan biosynthesis - Selenomonas sp. oral taxon 920
KEGG pathway selt00400
Organism: Selenomonas sp. oral taxon 920 (Prokaryotes > Bacteria > other Bacillota > Selenomonas)
The steps and any description are KEGG's general ones. This genome's genes are matched to them by orthology.
Class: Metabolism > Amino acid metabolism

Tryptophan biosynthesis, chorismate => tryptophan (module M00023, complete in this genome)
1) Chorismate => Anthranilate. Chorismate + Ammonia <=> Anthranilate + Pyruvate + H2O (R00985, EC 4.1.3.27). Catalysed by anthranilate synthase component I: BCS37_07405; anthranilate synthase component II: BCS37_07410. Alternatively: Chorismate + L-Glutamine <=> Anthranilate + Pyruvate + L-Glutamate (R00986, EC 4.1.3.27). Catalysed by anthranilate synthase component I: BCS37_07405; anthranilate synthase component II: BCS37_07410.
2) Anthranilate <=> N-(5-Phospho-D-ribosyl)anthranilate. N-(5-Phospho-D-ribosyl)anthranilate + Diphosphate <=> Anthranilate + 5-Phospho-alpha-D-ribose 1-diphosphate (R01073, EC 2.4.2.18). Catalysed by anthranilate phosphoribosyltransferase: BCS37_07900.
3) N-(5-Phospho-D-ribosyl)anthranilate <=> 1-(2-Carboxyphenylamino)-1-deoxy-D-ribulose 5-phosphate (R03509, EC 5.3.1.24). Catalysed by phosphoribosylanthranilate isomerase: BCS37_04565.
4) 1-(2-Carboxyphenylamino)-1-deoxy-D-ribulose 5-phosphate <=> Indoleglycerol phosphate. 1-(2-Carboxyphenylamino)-1-deoxy-D-ribulose 5-phosphate <=> Indoleglycerol phosphate + CO2 + H2O (R03508, EC 4.1.1.48). Catalysed by indole-3-glycerol phosphate synthase: BCS37_04570.
5) Indoleglycerol phosphate <=> L-Tryptophan. L-Serine + Indoleglycerol phosphate <=> L-Tryptophan + D-Glyceraldehyde 3-phosphate + H2O (R02722, EC 4.2.1.20). Catalysed by tryptophan synthase alpha chain: BCS37_04580; tryptophan synthase beta chain: BCS37_04575.

Shikimate pathway, phosphoenolpyruvate + erythrose-4P => chorismate (module M00022, partly present)
1) Phosphoenolpyruvate + D-Erythrose 4-phosphate => 2-Dehydro-3-deoxy-D-arabino-heptonate 7-phosphate. Phosphoenolpyruvate + D-Erythrose 4-phosphate + H2O <=> 2-Dehydro-3-deoxy-D-arabino-heptonate 7-phosphate + Orthophosphate (R01826, EC 2.5.1.54). Catalysed by 3-deoxy-7-phosphoheptulonate synthase: BCS37_01490, BCS37_04905.
2) 2-Dehydro-3-deoxy-D-arabino-heptonate 7-phosphate => 3-Dehydroquinate. 2-Dehydro-3-deoxy-D-arabino-heptonate 7-phosphate <=> 3-Dehydroquinate + Orthophosphate (R03083, EC 4.2.3.4). Catalysed by 3-dehydroquinate synthase: BCS37_02020.
3) 3-Dehydroquinate <=> 3-Dehydroshikimate. 3-Dehydroquinate <=> 3-Dehydroshikimate + H2O (R03084, EC 4.2.1.10). Catalysed by 3-dehydroquinate dehydratase II: BCS37_07060.
4) 3-Dehydroshikimate <=> Shikimate. Reaction R02413. No gene is listed for this step.
5) Shikimate => Shikimate 3-phosphate. ATP + Shikimate <=> ADP + Shikimate 3-phosphate (R02412, EC 2.7.1.71). Catalysed by shikimate kinase: BCS37_02015.
6) Shikimate 3-phosphate <=> 5-O-(1-Carboxyvinyl)-3-phosphoshikimate. Phosphoenolpyruvate + Shikimate 3-phosphate <=> Orthophosphate + 5-O-(1-Carboxyvinyl)-3-phosphoshikimate (R03460, EC 2.5.1.19). Catalysed by 3-phosphoshikimate 1-carboxyvinyltransferase: BCS37_06040.
7) 5-O-(1-Carboxyvinyl)-3-phosphoshikimate => Chorismate. 5-O-(1-Carboxyvinyl)-3-phosphoshikimate <=> Chorismate + Orthophosphate (R01714, EC 4.2.3.5). Catalysed by chorismate synthase: BCS37_02010.

Phenylalanine biosynthesis, chorismate => phenylpyruvate => phenylalanine (module M00024, partly present)
1) Chorismate <=> Prephenate (R01715, EC 5.4.99.5). Catalysed by chorismate mutase: BCS37_02875.
2) Prephenate => Phenylpyruvate. Prephenate <=> Phenylpyruvate + H2O + CO2 (R01373, EC 4.2.1.51). Catalysed by prephenate dehydratase: BCS37_01485.
3) Phenylpyruvate <=> L-Phenylalanine. L-Phenylalanine + 2-Oxoglutarate <=> Phenylpyruvate + L-Glutamate (R00694, EC 2.6.1.1, 2.6.1.9). Catalysed by histidinol-phosphate aminotransferase: BCS37_05355; aspartate aminotransferase: BCS37_04210.

Tyrosine biosynthesis, chorismate => HPP => tyrosine (module M00025, partly present)
1) Chorismate <=> Prephenate. Reaction R01715 (BCS37_02875), as in step 1 of module M00024.
2) Prephenate <=> 3-(4-Hydroxyphenyl)pyruvate. Prephenate + NAD+ <=> 3-(4-Hydroxyphenyl)pyruvate + CO2 + NADH + H+ (R01728, EC 1.3.1.12). Catalysed by prephenate dehydrogenase: BCS37_04910.
3) 3-(4-Hydroxyphenyl)pyruvate <=> L-Tyrosine. L-Tyrosine + 2-Oxoglutarate <=> 3-(4-Hydroxyphenyl)pyruvate + L-Glutamate (R00734, EC 2.6.1.1, 2.6.1.9). Catalysed by histidinol-phosphate aminotransferase: BCS37_05355; aspartate aminotransferase: BCS37_04210.

Further reactions
L-Arogenate => L-Phenylalanine. L-Arogenate <=> L-Phenylalanine + H2O + CO2 (R00691, EC 4.2.1.51). Catalysed by prephenate dehydratase: BCS37_01485.
Indoleglycerol phosphate <=> Indole. Indoleglycerol phosphate <=> Indole + D-Glyceraldehyde 3-phosphate (R02340, EC 4.2.1.20). Catalysed by tryptophan synthase alpha chain: BCS37_04580; tryptophan synthase beta chain: BCS37_04575.
Indole => L-Tryptophan. L-Serine + Indole <=> L-Tryptophan + H2O (R00674, EC 4.2.1.20). Catalysed by tryptophan synthase alpha chain: BCS37_04580; tryptophan synthase beta chain: BCS37_04575.

Modules complete in this genome
Tryptophan biosynthesis, chorismate => tryptophan (M00023)
